Organism: Malus domestica
Source: MapMan bin assignment (PLAZA 5.0)

Genes assigned to this bin (2):
- MD01G1184700
- MD07G1256900

MapMan bin: Protein biosynthesis > ribosome biogenesis > small ribosomal subunit (SSU) > SSU proteome > component RPS20
Identifier: 17.1.3.1.22
Parent bin: Protein biosynthesis > ribosome biogenesis > small ribosomal subunit (SSU) > SSU proteome
